# Histidine metabolism - Skermanella rosea
KEGG pathway sroe00340
Organism: Skermanella rosea (Prokaryotes > Bacteria > Alphaproteobacteria > Skermanella)
The steps and any description are KEGG's general ones. This genome's genes are matched to them by orthology.
Class: Metabolism > Amino acid metabolism

Histidine biosynthesis, PRPP => histidine (module M00026, complete in this genome)
(1) 5-Phospho-alpha-D-ribose 1-diphosphate <=> 1-(5-Phospho-D-ribosyl)-ATP. 1-(5-Phospho-D-ribosyl)-ATP + Diphosphate <=> ATP + 5-Phospho-alpha-D-ribose 1-diphosphate (R01071, EC 2.4.2.17). Catalysed by ATP phosphoribosyltransferase: hisG (JL101_005110); ATP phosphoribosyltransferase regulatory subunit: JL101_005800.
(2) 1-(5-Phospho-D-ribosyl)-ATP => Phosphoribosyl-AMP. 1-(5-Phospho-D-ribosyl)-ATP + H2O <=> Phosphoribosyl-AMP + Diphosphate (R04035, EC 3.6.1.31). Catalysed by phosphoribosyl-ATP pyrophosphohydrolase: hisE (JL101_016290), JL101_027775.
(3) Phosphoribosyl-AMP => 5-(5-Phospho-D-ribosylaminoformimino)-1-(5-phosphoribosyl)-imidazole-4-carboxamide. Phosphoribosyl-AMP + H2O <=> 5-(5-Phospho-D-ribosylaminoformimino)-1-(5-phosphoribosyl)-imidazole-4-carboxamide (R04037, EC 3.5.4.19). Catalysed by phosphoribosyl-AMP cyclohydrolase: hisI (JL101_017990).
(4) 5-(5-Phospho-D-ribosylaminoformimino)-1-(5-phosphoribosyl)-imidazole-4-carboxamide <=> N-(5'-Phospho-D-1'-ribulosylformimino)-5-amino-1-(5''-phospho-D-ribosyl)-4-imidazolecarboxamide (R04640, EC 5.3.1.16). Catalysed by phosphoribosylformimino-5-aminoimidazole carboxamide ribotide isomerase: hisA (JL101_027765).
(5) N-(5'-Phospho-D-1'-ribulosylformimino)-5-amino-1-(5''-phospho-D-ribosyl)-4-imidazolecarboxamide => D-erythro-1-(Imidazol-4-yl)glycerol 3-phosphate. N-(5'-Phospho-D-1'-ribulosylformimino)-5-amino-1-(5''-phospho-D-ribosyl)-4-imidazolecarboxamide + L-Glutamine <=> D-erythro-1-(Imidazol-4-yl)glycerol 3-phosphate + 1-(5'-Phosphoribosyl)-5-amino-4-imidazolecarboxamide + L-Glutamate (R04558, EC 4.3.2.10). Catalysed by imidazole glycerol-phosphate synthase subunit HisF: hisF (JL101_027770); imidazole glycerol-phosphate synthase subunit HisH: hisH (JL101_027755).
(6) D-erythro-1-(Imidazol-4-yl)glycerol 3-phosphate => 3-(Imidazol-4-yl)-2-oxopropyl phosphate. D-erythro-1-(Imidazol-4-yl)glycerol 3-phosphate <=> 3-(Imidazol-4-yl)-2-oxopropyl phosphate + H2O (R03457, EC 4.2.1.19). Catalysed by imidazoleglycerol-phosphate dehydratase: hisB (JL101_027750).
(7) 3-(Imidazol-4-yl)-2-oxopropyl phosphate <=> L-Histidinol phosphate. L-Histidinol phosphate + 2-Oxoglutarate <=> 3-(Imidazol-4-yl)-2-oxopropyl phosphate + L-Glutamate (R03243, EC 2.6.1.9). Catalysed by histidinol-phosphate aminotransferase: hisC (JL101_012125), hisC (JL101_015610).
(8) L-Histidinol phosphate => L-Histidinol. L-Histidinol phosphate + H2O <=> L-Histidinol + Orthophosphate (R03013, EC 3.1.3.15). Catalysed by histidinol-phosphatase: hisN (JL101_023720).
(9) L-Histidinol => L-Histidinal. L-Histidinol + NAD+ <=> L-Histidinal + NADH + H+ (R03012, EC 1.1.1.23). Catalysed by histidinol dehydrogenase: hisD (JL101_005115).
(10) L-Histidinal => L-Histidine. L-Histidinal + H2O + NAD+ <=> L-Histidine + NADH + H+ (R01163, EC 1.1.1.23). Catalysed by histidinol dehydrogenase: hisD.

Histidine degradation, histidine => N-formiminoglutamate => glutamate (module M00045, complete in this genome)
(1) L-Histidine => Urocanate. L-Histidine <=> Urocanate + Ammonia (R01168, EC 4.3.1.3). Catalysed by histidine ammonia-lyase: hutH (JL101_005325).
(2) Urocanate => 4-Imidazolone-5-propanoate. 4-Imidazolone-5-propanoate <=> Urocanate + H2O (R02914, EC 4.2.1.49). Catalysed by urocanate hydratase: JL101_034220.
(3) 4-Imidazolone-5-propanoate => N-Formimino-L-glutamate. 4-Imidazolone-5-propanoate + H2O <=> N-Formimino-L-glutamate (R02288, EC 3.5.2.7). Catalysed by imidazolonepropionase: hutI (JL101_034230).
(4) N-Formimino-L-glutamate => N-Formyl-L-glutamate. N-Formimino-L-glutamate + H2O <=> N-Formyl-L-glutamate + Ammonia (R02286, EC 3.5.3.13). Catalysed by formimidoylglutamate deiminase: JL101_034235.
(5) N-Formyl-L-glutamate => L-Glutamate. N-Formyl-L-glutamate + H2O <=> Formate + L-Glutamate (R00525, EC 3.5.1.68). Catalysed by N-formylglutamate deformylase: JL101_009345, hutG (JL101_034225).

Further reactions
* L-Histidine => Hercynine. L-Histidine + 3 S-Adenosyl-L-methionine + H+ <=> Hercynine + 3 S-Adenosyl-L-homocysteine (R01169, EC 2.1.1.44). Catalysed by L-histidine Nalpha-methyltransferase: egtD (JL101_002155).
* Imidazole-4-acetaldehyde => Imidazole-4-acetate. Imidazole-4-acetaldehyde + NAD+ + H2O <=> Imidazole-4-acetate + NADH + H+ (R04065, EC 1.2.1.3). Catalysed by aldehyde dehydrogenase (NAD+): JL101_008395, JL101_031640.
* N-Methylhistamine => Methylimidazole acetaldehyde. N-Methylhistamine + H2O + Oxygen <=> Methylimidazole acetaldehyde + Ammonia + Hydrogen peroxide (R04674, EC 1.4.3.4). Catalysed by monoamine oxidase: JL101_005435.

Compounds on the reference map, across all species
L-Glutamate; 2-Oxoglutarate; L-Aspartate; 5-Phospho-alpha-D-ribose 1-diphosphate; L-Histidine; Carnosine; Histamine; N-Formimino-L-glutamate; Urocanate; L-Histidinol; N-Formyl-L-aspartate; N-Formyl-L-glutamate; L-Histidinol phosphate; N(pi)-Methyl-L-histidine; beta-Alanyl-N(pi)-methyl-L-histidine; 3-(Imidazol-4-yl)-2-oxopropyl phosphate; L-Histidinal; 1-(5-Phospho-D-ribosyl)-ATP; Phosphoribosyl-AMP; Imidazole-4-acetate; Imidazol-5-yl-pyruvate; N-Formimino-L-aspartate; 4-Imidazolone-5-propanoate; 1-(5-Phosphoribosyl)imidazole-4-acetate; D-erythro-1-(Imidazol-4-yl)glycerol 3-phosphate; 1-(5'-Phosphoribosyl)-5-amino-4-imidazolecarboxamide; 5-(5-Phospho-D-ribosylaminoformimino)-1-(5-phosphoribosyl)-imidazole-4-carboxamide; N-(5'-Phospho-D-1'-ribulosylformimino)-5-amino-1-(5''-phospho-D-ribosyl)-4-imidazolecarboxamide; N-Methylhistamine; Imidazole-4-acetaldehyde; (1-Ribosylimidazole)-4-acetate; 4-Imidazolone-5-acetate; 4-(beta-Acetylaminoethyl)imidazole; Hydantoin-5-propionate; Imidazole lactate; Ergothioneine; Thiourocanic acid; 4-Oxoglutaramate; Hercynine; Methylimidazole acetaldehyde; Methylimidazoleacetic acid; N-Carbamyl-L-glutamate; Isoglutamine; Formylisoglutamine; Dihydrourocanate; S-(Hercyn-2-yl)-L-cysteine S-oxide; gamma-L-Glutamyl-S-(hercyn-2-yl)-L-cysteine S-oxide

Modules complete in this genome
* Histidine biosynthesis, PRPP => histidine (M00026)
* Histidine degradation, histidine => N-formiminoglutamate => glutamate (M00045)

Related pathways
* Pentose phosphate pathway; Purine metabolism; Alanine, aspartate and glutamate metabolism
